Folate Metabolism in Chlorobium ferrooxidans DSM 13031
Subsystem of EMBL GEMs Chlorobium ferrooxidans DSM 13031, a genome-scale metabolic model of Chlorobium ferrooxidans DSM 13031. It holds 15 reactions and 8 genes.
The model file names no subsystems; reactions are grouped by the subsystem or pathway that their identifiers have in BiGG, VMH, KEGG or MetaCyc, so a group may be only a fragment of its pathway.

- 2-Amino-4-hydroxy-6-(erythro-1,2,3-trihydroxypropyl)dihydropteridine triphosphate + 3 H2O => Dihydroneopterin + 2 H+ + 3 Phosphate in the cytosol. Alkaline phosphatase  Dihydroneopterin (EC 3.1.3.1), encoded by WP_006366429.1.
- ATP + Formate + 5,6,7,8-Tetrahydrofolate => 10-Formyltetrahydrofolate + ADP + Phosphate in the cytosol. Formate-tetrahydrofolate ligase (EC 6.3.4.3), encoded by WP_006365859.1.
- H2O + 5,10-Methenyltetrahydrofolate <=> 10-Formyltetrahydrofolate + H+ in the cytosol. Methenyltetrahydrofolate cyclohydrolase (EC 3.5.4.9), encoded by WP_006365859.1.
- Glycolaldehyde + H2O + NAD+ => Glycolate + 2 H+ + NADH in the cytosol. Glycolaldehyde dehydrogenase (EC 1.2.1.21), encoded by WP_006367226.1.
- Glycine + NAD+ + 5,6,7,8-Tetrahydrofolate => CO2 + 5,10-Methylenetetrahydrofolate + NADH + Ammonium in the cytosol. Glycine Cleavage System (EC 2.1.2.10), encoded by WP_006365484.1.
- 5,10-Methylenetetrahydrofolate + NADP+ <=> 5,10-Methenyltetrahydrofolate + NADPH in the cytosol. Methylenetetrahydrofolate dehydrogenase (NADP) (EC 1.5.1.5), encoded by WP_006365859.1.
- H2O + 5,10-Methenyltetrahydrofolate => 5-Formyltetrahydrofolate + H+ in the cytosol. Tetrahydrofolate aminomethyltransferase (EC 2.1.2.10), encoded by WP_006365450.1.
- 5-Formyltetrahydrofolate + H+ => H2O + 5,10-Methenyltetrahydrofolate in the cytosol. Aminomethyltransferase (EC 2.1.2.10), encoded by WP_006366656.1.
- 5-Formyltetrahydrofolate + ATP => ADP + 5,10-Methenyltetrahydrofolate + Phosphate in the cytosol. 5 formethyltetrahydrofolate cyclo ligase (EC 6.3.3.2), encoded by WP_006366656.1.
- 5,10-Methylenetetrahydrofolate + NAD+ => 5,10-Methenyltetrahydrofolate + NADH in the cytosol. Methylenetetrahydrofolate dehydrogenase  NAD (EC 1.5.1.15), encoded by WP_006365859.1.
- 2 H+ + 5,10-Methylenetetrahydrofolate + NADH => 5-Methyltetrahydrofolate + NAD+ in the cytosol. 5,10-methylenetetrahydrofolate reductase (NADH) (EC 1.5.1.20), encoded by WP_040433341.1.
- H+ + 5,10-Methylenetetrahydrofolate + NADH => 5-Methyltetrahydrofolate + NAD+ in the cytosol. 5,10-methylenetetrahydrofolate reductase (NADH) (EC 1.5.1.20), encoded by WP_040433341.1.
- 2 H+ + 5,10-Methylenetetrahydrofolate + NADPH => 5-Methyltetrahydrofolate + NADP+ in the cytosol. 5 10 methylenetetrahydrofolatereductase  NADPH (EC 1.5.1.20), encoded by WP_040433341.1.
- ATP + 2 Amino 4 hydroxy 6 hydroxymethyl 7 8 dihydropteridine => AMP + H+ + 2 Amino 4 hydroxy 6 hydroxymethyl 7 8 dihydropteridine diphosphate in the cytosol. 2-amino-4-hydroxy-6-hydroxymethyldihydropteridine diphosphokinase, encoded by WP_006366299.1.
- 4-Aminobenzoate + 2 Amino 4 hydroxy 6 hydroxymethyl 7 8 dihydropteridine diphosphate => Dihydropteroate + Diphosphate in the cytosol. Dihydropteroate synthase (EC 2.5.1.15), no gene assigned.